Flp/Tad pili in Caulobacter vibrioides CB15

Genome GCF_000006905.1 (Alphaproteobacteria); 10 of 12 orthologous groups present.

- CpaA, Flp/Tad pilus assembly peptidase CpaA/TadV (COG4960): CC_RS15390 (WP_010920784.1, 170 aa)
- CpaB, Flp/Tad pilus assembly protein CpaB/RcpC (COG3745): CC_RS15385 (WP_010920783.1, 297 aa)
- CpaC, Flp/Tad pilus assembly secretin CpaC/RcpA (COG4964): CC_RS15380 (WP_010920782.1, 560 aa), CC_RS15400 (WP_012640620.1, 143 aa)
- CpaE, Flp/Tad pilus assembly ATPase CpaE/TadZ, contains N-terminal REC/TadZ_N domain (COG4963): CC_RS15370 (WP_010920780.1, 517 aa)
- CpaF, Flp/Tad pilus assembly ATPase CpaF/TadA (COG4962): CC_RS15365 (WP_010920779.1, 501 aa)
- Flp, Flp/Tad pilus pilin protein Flp (COG3847): CC_RS04345 (WP_010918717.1, 57 aa), CC_RS15395 (WP_010920785.1, 59 aa)
- TadB, Flp/Tad pilus assembly platform protein TadB (COG4965): CC_RS15360 (WP_010920778.1, 325 aa)
- TadC, Flp/Tad pilus assembly platform protein TadC (COG2064): CC_RS15355 (WP_010920777.1, 362 aa)
- TadD, Flp/Tad pilus assembly pilotin TadD, contains TPR repeats (COG5010): CC_RS15345 (WP_024265878.1, 274 aa)
- TadE, Flp/Tad pilus assembly protein TadE/TadG (TadG includes C-terminal von Willebrand factor A (vWFA) domain) (COG4961): CC_RS01040 (WP_010918088.1, 626 aa), CC_RS14265 (WP_010920578.1, 629 aa), CC_RS15405 (WP_010920787.1, 183 aa), CC_RS15410 (WP_010920788.1, 183 aa)
Not found in this genome: RcpB (COG6008), TadF (COG6007)
